# Toluene degradation - Micrococcus sp. KBS0714
KEGG pathway mick00623
Organism: Micrococcus sp. KBS0714 (Prokaryotes > Bacteria > Actinomycetota > Micrococcus)
Derived from the reference map by orthology, which does not show that the pathway is active here.
Class: Metabolism > Xenobiotics biodegradation and metabolism

[Reactions]
- 3-Cresol => 2,3-Dihydroxytoluene. 3-Cresol + Oxygen + NADPH + H+ <=> 2,3-Dihydroxytoluene + NADP+ + H2O (R03566, EC 1.14.13.7). Catalysed by phenol 2-monooxygenase (NADPH): B1A86_00009985.
- 3-Chloro-2-methyldienelactone => 3-Chloro-2-methylmaleylacetate. 3-Chloro-2-methyldienelactone + H2O <=> 3-Chloro-2-methylmaleylacetate (R09220, EC 3.1.1.45). Catalysed by carboxymethylenebutenolidase: B1A86_00000190.
- 2-Chloro-5-methyl-cis-dienelactone => 2-Chloro-5-methylmaleylacetate. 2-Chloro-5-methyl-cis-dienelactone + H2O <=> 2-Chloro-5-methylmaleylacetate (R09222, EC 3.1.1.45). Catalysed by carboxymethylenebutenolidase: B1A86_00000190.
